Thymidylate biosynthesis in Magnetococcus marinus MC-1

Genome GCF_000014865.1 (Alphaproteobacteria); 3 of 7 orthologous groups present.

- Dut, dUTP pyrophosphatase (dUTPase) (COG0756; EC 3.6.1.23): MMC1_RS17500 (WP_320407282.1, 156 aa)
  dUTP + H2O = dUMP + diphosphate + H(+)
- ThyX, Thymidylate synthase, FAD-dependent (COG1351; EC 2.1.1.148): MMC1_RS02105 (WP_011712100.1, 279 aa)
  dUMP + (6R)-5,10-methylene-5,6,7,8-tetrahydrofolate + NADPH + H(+) = dTMP + (6S)-5,6,7,8-tetrahydrofolate + NADP(+)
- Tmk, Thymidylate kinase (COG0125; EC 2.7.4.9): MMC1_RS09535 (WP_011713522.1, 210 aa)
  dTMP + ATP = dTDP + ADP
Not found in this genome: NrdD (COG1328), Dcd (COG0717), Dut2 (COG4508), ThyA (COG0207)
